D-ribose degradation in Eptatretus burgeri

Class: Carbohydrate metabolism. Proteins placed by automatic annotation (unreviewed entries).

Sub-pathway: D-ribose 5-phosphate from beta-D-ribopyranose
Step 2 of 2: ribokinase (EC 2.7.1.15). Genes: RBKS (A0A8C4QBB3)
  D-ribose + ATP = D-ribose 5-phosphate + ADP + H(+) [RHEA:13697]
